CDP-diacylglycerol biosynthesis in Trypanosoma cruzi marinkellei

Class: Phospholipid metabolism. Proteins placed by automatic annotation (unreviewed entries).

Sub-pathway: CDP-diacylglycerol from sn-glycerol 3-phosphate
Step 3 of 3: phosphatidate cytidylyltransferase (EC 2.7.7.41). Genes: MOQ_004238 (K2N1R6)
  a 1,2-diacyl-sn-glycero-3-phosphate + CTP + H(+) = a CDP-1,2-diacyl-sn-glycerol + diphosphate [RHEA:16229]
